Organism: Pseudothioclava arenosa. Proteins placed by automatic annotation (unreviewed entries).

Sub-pathway: malonyl-CoA from acetyl-CoA
Step 1 of 1: biotin carboxylase (EC 6.3.4.14). Genes: accC (CLN94_05115, A0A2A4CMD6)
  N(6)-biotinyl-L-lysyl-[protein] + hydrogencarbonate + ATP = N(6)-carboxybiotinyl-L-lysyl-[protein] + ADP + phosphate + H(+) [RHEA:13501]
Step 1 of 1: acetyl-CoA carboxytransferase (EC 2.1.3.15). Genes: accD (CLN94_09350, A0A2A4CK31), accA (CLN94_13040, A0A2A4CNG2)
  N(6)-carboxybiotinyl-L-lysyl-[protein] + acetyl-CoA = N(6)-biotinyl-L-lysyl-[protein] + malonyl-CoA [RHEA:54728]

Pathway: malonyl-CoA biosynthesis (lipid metabolism) in Pseudothioclava arenosa.
